Fatty acid beta-oxidation in Panicum miliaceum

Class: Lipid metabolism. Proteins placed by automatic annotation (unreviewed entries).

Member: enoyl-CoA hydratase (EC 4.2.1.17); 3-hydroxybutyryl-CoA epimerase (EC 5.1.2.3); Delta(3)-Delta(2)-enoyl-CoA isomerase (EC 5.3.3.8). Genes: C2845_PM12G09320 (A0A3L6QDI0), C2845_PM08G12520 (A0A3L6QXP8), C2845_PM06G24200 (A0A3L6R7D1), C2845_PM11G17380 (A0A3L6RP87), C2845_PM07G09410 (A0A3L6SJZ9), C2845_PM05G22950 (A0A3L6T2K0)
  a (3S)-3-hydroxyacyl-CoA = a (2E)-enoyl-CoA + H2O [RHEA:16105]
  a 4-saturated-(3S)-3-hydroxyacyl-CoA = a (3E)-enoyl-CoA + H2O [RHEA:20724]
  (3S)-3-hydroxybutanoyl-CoA = (3R)-3-hydroxybutanoyl-CoA [RHEA:21760]
  a (3E)-enoyl-CoA = a 4-saturated (2E)-enoyl-CoA [RHEA:45228]
  a (3Z)-enoyl-CoA = a 4-saturated (2E)-enoyl-CoA [RHEA:45900]
Other members. Genes: C2845_PM14G14210 (A0A3L6PRD2), C2845_PM07G33340 (A0A3L6SN47), C2845_PM07G33320 (A0A3L6SP90)
